Nucleotide excision repair - Mollisia scopiformis
KEGG pathway psco03420
Organism: Mollisia scopiformis (Eukaryotes > Fungi > Ascomycetes > Leotiomycetes)
The steps and any description are KEGG's general ones. This genome's genes are matched to them by orthology.
Class: Genetic Information Processing > Replication and repair

Genes
- LY89DRAFT_682311: P-loop containing nucleoside triphosphate hydrolase protein [K03657; EC 5.6.2.4]
- LY89DRAFT_688943: E3 ubiquitin-protein ligase RBX1 [K03868; EC 2.3.2.32]
- LY89DRAFT_597120: Cullin-domain-containing protein [K10609]
- LY89DRAFT_646785: uncharacterized protein [K10610]
- LY89DRAFT_204884: Rad4-domain-containing protein [K10838]
- LY89DRAFT_685449: Rad4-domain-containing protein [K10838]
- LY89DRAFT_623137: UV excision repair protein Rad23 [K10839]
- LY89DRAFT_688371: WD40 repeat-like protein [K10570]
- LY89DRAFT_682766: uncharacterized protein [K10841]
- LY89DRAFT_16699: DNA-directed RNA polymerase II subunit RPB1 [K03006; EC 2.7.7.6]
- LY89DRAFT_683984: DNA-directed RNA polymerase II subunit RPB2 [K03010; EC 2.7.7.6]
- LY89DRAFT_155990: RNA polymerase II subunit 3 [K03011]
- LY89DRAFT_595077: uncharacterized protein [K03012]
- LY89DRAFT_616916: RPB5 subunit of DNA-directed RNA polymerase [K03013]
- LY89DRAFT_681554: RNA polymerase Rpb6 [K03014]
- LY89DRAFT_599800: uncharacterized protein [K03015]
- LY89DRAFT_661535: DNA-directed RNA polymerases and 3 polypeptide [K03016]
- LY89DRAFT_683074: DNA-directed RNA polymerase-like protein II subunit rpb9 [K03017]
- LY89DRAFT_604672: putative DNA-directed RNA polymerases I, II, and III subunit RPABC5 [K03007]
- LY89DRAFT_345210: DNA directed RNA polymerase [K03009]
- LY89DRAFT_686261: RBP11-like subunits of RNA polymerase [K03008]
- LY89DRAFT_588514: Pkinase-domain-containing protein [K02202; EC 2.7.11.22, 2.7.11.23]
- LY89DRAFT_690016: RNA polymerase II transcription factor-like protein B subunit 3 [K10842]
- LY89DRAFT_681523: cyclin-like protein [K06634]
- LY89DRAFT_718388: DNA repair helicase rad25 [K10843; EC 5.6.2.4]
- LY89DRAFT_703743: DNA repair helicase [K10844; EC 5.6.2.3]
- LY89DRAFT_684331: RNA polymerase II transcription factor B subunit 5 [K10845]
- LY89DRAFT_750435: uncharacterized protein [K03141]
- LY89DRAFT_629844: TFIIH basal transcription factor complex, subunit SSL1 [K03142]
- LY89DRAFT_652593: transcription factor Tfb4 [K03143]
- LY89DRAFT_452072: transcription factor Tfb2 [K03144]
- LY89DRAFT_683768: PIN domain-like protein [K10846]
- LY89DRAFT_540787: DNA repair protein [K10847]
- LY89DRAFT_688416: replication factor-a protein [K07466]
- LY89DRAFT_782492: replication protein A, subunit RPA32 [K10739]
- LY89DRAFT_391103: replication factor A protein 3 [K10740]
- LY89DRAFT_777280: DNA repair protein [K10848; EC 3.1.-.-]
- LY89DRAFT_640555: uncharacterized protein [K10849]
- LY89DRAFT_740574: uncharacterized protein [K02327; EC 2.7.7.7]
- LY89DRAFT_619491: DNA polymerase-like protein subunit delta-2 [K02328]
- LY89DRAFT_790120: uncharacterized protein [K03504]
- LY89DRAFT_679938: uncharacterized protein [K03505]
- LY89DRAFT_787183: DUF1744-domain-containing protein [K02324; EC 2.7.7.7]
- LY89DRAFT_782999: uncharacterized protein [K02325; EC 2.7.7.7]
- LY89DRAFT_610518: histone-fold-containing protein [K02326; EC 2.7.7.7]
- LY89DRAFT_607274: proliferating cell nuclear antigen [K04802]
- LY89DRAFT_684333: DNA replication factor C, large subunit [K10754]
- LY89DRAFT_611996: P-loop containing nucleoside triphosphate hydrolase protein [K10755]
- LY89DRAFT_679259: P-loop containing nucleoside triphosphate hydrolase protein [K10755]
- LY89DRAFT_721343: P-loop containing nucleoside triphosphate hydrolase protein [K10756]
- LY89DRAFT_788408: P-loop containing nucleoside triphosphate hydrolase protein [K10756]
- LY89DRAFT_493340: DNA ligase [K10747; EC 6.5.1.1, 6.5.1.6, 6.5.1.7]
